Zpz_sc00888.1.g00090.1.sm.mk targets (part 3 of 18)
Zoysia pacifica, PlantRegMap

Genes with the motif in their promoter, continued:
Zpz_sc00095.1.g00700.1.am.mk, Zpz_sc00095.1.g00730.1.sm.mkhc, Zpz_sc00095.1.g00740.1.am.mk, Zpz_sc00096.1.g00010.1.am.mk, Zpz_sc00096.1.g00020.1.sm.mkhc, Zpz_sc00096.1.g00040.1.sm.mk, Zpz_sc00096.1.g00070.1.am.mk, Zpz_sc00096.1.g00080.1.am.mk, Zpz_sc00096.1.g00110.1.sm.mkhc, Zpz_sc00096.1.g00160.1.am.mk, Zpz_sc00096.1.g00180.1.sm.mk, Zpz_sc00096.1.g00190.1.sm.mk, Zpz_sc00096.1.g00200.1.sm.mkhc, Zpz_sc00096.1.g00210.1.sm.mk, Zpz_sc00096.1.g00220.1.sm.mkhc, Zpz_sc00096.1.g00240.1.sm.mk, Zpz_sc00096.1.g00250.1.sm.mkhc, Zpz_sc00096.1.g00310.1.sm.mkhc, Zpz_sc00096.1.g00330.1.sm.mk, Zpz_sc00096.1.g00380.1.am.mk, Zpz_sc00096.1.g00390.1.am.mk, Zpz_sc00096.1.g00500.1.sm.mkhc, Zpz_sc00096.1.g00520.1.sm.mk, Zpz_sc00096.1.g00540.1.am.mkhc, Zpz_sc00096.1.g00590.1.am.mkhc,
Zpz_sc00096.1.g00610.1.sm.mkhc, Zpz_sc00097.1.g00010.1.sm.mk, Zpz_sc00097.1.g00050.1.sm.mkhc, Zpz_sc00097.1.g00060.1.sm.mk, Zpz_sc00097.1.g00070.1.am.mk, Zpz_sc00097.1.g00120.1.sm.mkhc, Zpz_sc00097.1.g00150.1.sm.mkhc, Zpz_sc00097.1.g00160.1.sm.mkhc, Zpz_sc00097.1.g00200.1.sm.mkhc, Zpz_sc00097.1.g00250.1.am.mk, Zpz_sc00097.1.g00270.1.sm.mkhc, Zpz_sc00097.1.g00290.1.sm.mkhc, Zpz_sc00097.1.g00320.1.am.mk, Zpz_sc00097.1.g00340.1.am.mk, Zpz_sc00097.1.g00370.1.sm.mk, Zpz_sc00097.1.g00380.1.sm.mkhc, Zpz_sc00097.1.g00400.1.sm.mkhc, Zpz_sc00097.1.g00430.1.sm.mk, Zpz_sc00097.1.g00440.1.sm.mkhc, Zpz_sc00097.1.g00520.1.am.mk, Zpz_sc00097.1.g00550.1.sm.mkhc, Zpz_sc00097.1.g00560.1.sm.mkhc, Zpz_sc00097.1.g00580.1.sm.mk, Zpz_sc00097.1.g00590.1.sm.mkhc, Zpz_sc00097.1.g00610.1.sm.mk,
Zpz_sc00097.1.g00630.1.am.mk, Zpz_sc00097.1.g00650.1.sm.mkhc, Zpz_sc00097.1.g00740.1.sm.mkhc, Zpz_sc00097.1.g00790.1.am.mk, Zpz_sc00097.1.g00820.1.sm.mkhc, Zpz_sc00097.1.g00830.1.sm.mk, Zpz_sc00098.1.g00100.1.am.mk, Zpz_sc00098.1.g00170.1.sm.mkhc, Zpz_sc00099.1.g00020.1.am.mk, Zpz_sc00099.1.g00030.1.am.mk, Zpz_sc00099.1.g00160.1.sm.mk, Zpz_sc00099.1.g00170.1.sm.mk, Zpz_sc00099.1.g00220.1.am.mk, Zpz_sc00099.1.g00280.1.sm.mkhc, Zpz_sc00099.1.g00300.1.am.mk, Zpz_sc00100.1.g00100.1.sm.mk, Zpz_sc00101.1.g00010.1.sm.mkhc, Zpz_sc00101.1.g00110.1.am.mk, Zpz_sc00101.1.g00170.1.sm.mk, Zpz_sc00101.1.g00230.1.sm.mk, Zpz_sc00101.1.g00240.1.am.mk, Zpz_sc00101.1.g00250.1.am.mk, Zpz_sc00101.1.g00310.1.am.mk, Zpz_sc00102.1.g00090.1.sm.mkhc, Zpz_sc00102.1.g00150.1.sm.mk,
Zpz_sc00103.1.g00150.1.sm.mk, Zpz_sc00103.1.g00160.1.sm.mkhc, Zpz_sc00103.1.g00170.1.am.mk, Zpz_sc00103.1.g00380.1.am.mk, Zpz_sc00103.1.g00400.1.am.mk, Zpz_sc00103.1.g00450.1.sm.mkhc, Zpz_sc00103.1.g00490.1.sm.mk, Zpz_sc00103.1.g00500.1.am.mk, Zpz_sc00103.1.g00550.1.am.mk, Zpz_sc00103.1.g00600.1.sm.mk, Zpz_sc00103.1.g00620.1.sm.mkhc, Zpz_sc00103.1.g00630.1.sm.mkhc, Zpz_sc00103.1.g00730.1.am.mk, Zpz_sc00104.1.g00040.1.am.mk, Zpz_sc00104.1.g00100.1.sm.mkhc, Zpz_sc00104.1.g00110.1.sm.mkhc, Zpz_sc00104.1.g00150.1.am.mk, Zpz_sc00104.1.g00180.1.sm.mkhc, Zpz_sc00104.1.g00210.1.sm.mk, Zpz_sc00104.1.g00240.1.am.mk, Zpz_sc00104.1.g00260.1.sm.mk, Zpz_sc00104.1.g00290.1.sm.mkhc, Zpz_sc00104.1.g00410.1.sm.mkhc, Zpz_sc00104.1.g00470.1.am.mk, Zpz_sc00104.1.g00510.1.sm.mk,
Zpz_sc00104.1.g00530.1.sm.mkhc, Zpz_sc00104.1.g00540.1.am.mk, Zpz_sc00104.1.g00550.1.am.mk, Zpz_sc00104.1.g00580.1.am.mk, Zpz_sc00104.1.g00630.1.am.mk, Zpz_sc00104.1.g00670.1.sm.mk, Zpz_sc00104.1.g00680.1.sm.mkhc, Zpz_sc00105.1.g00050.1.am.mk, Zpz_sc00105.1.g00060.1.sm.mk, Zpz_sc00105.1.g00080.1.sm.mkhc, Zpz_sc00105.1.g00090.1.sm.mkhc, Zpz_sc00105.1.g00320.1.am.mk, Zpz_sc00105.1.g00330.1.am.mk, Zpz_sc00105.1.g00350.1.sm.mk, Zpz_sc00106.1.g00060.1.sm.mkhc, Zpz_sc00106.1.g00090.1.am.mk, Zpz_sc00106.1.g00270.1.am.mkhc, Zpz_sc00106.1.g00280.1.sm.mkhc, Zpz_sc00107.1.g00060.1.am.mk, Zpz_sc00107.1.g00100.1.sm.mkhc, Zpz_sc00107.1.g00130.1.sm.mkhc, Zpz_sc00107.1.g00140.1.sm.mkhc, Zpz_sc00107.1.g00200.1.am.mkhc, Zpz_sc00107.1.g00220.1.am.mkhc, Zpz_sc00107.1.g00280.1.am.mkhc,
Zpz_sc00107.1.g00390.1.sm.mk, Zpz_sc00107.1.g00400.1.am.mk, Zpz_sc00107.1.g00470.1.sm.mkhc, Zpz_sc00107.1.g00510.1.sm.mk, Zpz_sc00107.1.g00550.1.sm.mkhc, Zpz_sc00107.1.g00570.1.sm.mk, Zpz_sc00107.1.g00580.1.sm.mkhc, Zpz_sc00107.1.g00600.1.am.mk, Zpz_sc00107.1.g00630.1.sm.mkhc, Zpz_sc00107.1.g00660.1.sm.mk, Zpz_sc00108.1.g00080.1.sm.mkhc, Zpz_sc00108.1.g00160.1.am.mk, Zpz_sc00108.1.g00170.1.sm.mkhc, Zpz_sc00108.1.g00250.1.sm.mk, Zpz_sc00108.1.g00280.1.es.mkhc, Zpz_sc00108.1.g00480.1.am.mk, Zpz_sc00108.1.g00490.1.am.mk, Zpz_sc00108.1.g00520.1.am.mk, Zpz_sc00108.1.g00540.1.sm.mkhc, Zpz_sc00108.1.g00590.1.am.mk, Zpz_sc00108.1.g00600.1.am.mk, Zpz_sc00108.1.g00620.1.am.mk, Zpz_sc00109.1.g00080.1.sm.mkhc, Zpz_sc00109.1.g00150.1.sm.mk, Zpz_sc00109.1.g00230.1.sm.mkhc,
Zpz_sc00109.1.g00240.1.am.mk, Zpz_sc00109.1.g00260.1.sm.mkhc, Zpz_sc00109.1.g00270.1.sm.mk, Zpz_sc00109.1.g00290.1.sm.mkhc, Zpz_sc00109.1.g00330.1.sm.mk, Zpz_sc00109.1.g00340.1.sm.mkhc, Zpz_sc00109.1.g00370.1.sm.mkhc, Zpz_sc00109.1.g00380.1.am.mk, Zpz_sc00109.1.g00410.1.am.mk, Zpz_sc00109.1.g00420.1.am.mk, Zpz_sc00109.1.g00440.1.sm.mk, Zpz_sc00109.1.g00530.1.sm.mkhc, Zpz_sc00109.1.g00540.1.sm.mkhc, Zpz_sc00109.1.g00570.1.sm.mkhc, Zpz_sc00109.1.g00580.1.am.mkhc, Zpz_sc00109.1.g00640.1.sm.mkhc, Zpz_sc00110.1.g00080.1.am.mkhc, Zpz_sc00110.1.g00110.1.am.mkhc, Zpz_sc00110.1.g00150.1.am.mk, Zpz_sc00110.1.g00310.1.am.mk, Zpz_sc00110.1.g00370.1.am.mkhc, Zpz_sc00110.1.g00390.1.am.mk, Zpz_sc00110.1.g00420.1.sm.mkhc, Zpz_sc00110.1.g00550.1.sm.mkhc, Zpz_sc00110.1.g00560.1.sm.mkhc,
Zpz_sc00110.1.g00610.1.am.mkhc, Zpz_sc00110.1.g00660.1.sm.mk, Zpz_sc00111.1.g00080.1.am.mk, Zpz_sc00111.1.g00110.1.sm.mkhc, Zpz_sc00111.1.g00120.1.am.mk, Zpz_sc00111.1.g00150.1.am.mk, Zpz_sc00111.1.g00160.1.am.mkhc, Zpz_sc00111.1.g00230.1.am.mk, Zpz_sc00111.1.g00250.1.sm.mkhc, Zpz_sc00111.1.g00290.1.sm.mk, Zpz_sc00111.1.g00310.1.sm.mk, Zpz_sc00111.1.g00320.1.am.mk, Zpz_sc00111.1.g00330.1.sm.mkhc, Zpz_sc00111.1.g00350.1.sm.mkhc, Zpz_sc00111.1.g00390.1.sm.mkhc, Zpz_sc00111.1.g00440.1.sm.mkhc, Zpz_sc00111.1.g00460.1.am.mk, Zpz_sc00111.1.g00650.1.sm.mk, Zpz_sc00111.1.g00670.1.sm.mk, Zpz_sc00111.1.g00690.1.es.mkhc, Zpz_sc00112.1.g00080.1.am.mk, Zpz_sc00113.1.g00080.1.sm.mkhc, Zpz_sc00113.1.g00180.1.am.mkhc, Zpz_sc00113.1.g00190.1.sm.mk, Zpz_sc00113.1.g00270.1.am.mk,
Zpz_sc00113.1.g00320.1.am.mk, Zpz_sc00113.1.g00330.1.am.mk, Zpz_sc00113.1.g00390.1.am.mk, Zpz_sc00113.1.g00420.1.am.mk, Zpz_sc00113.1.g00460.1.am.mk, Zpz_sc00113.1.g00510.1.sm.mkhc, Zpz_sc00113.1.g00520.1.am.mk, Zpz_sc00113.1.g00530.1.am.mk, Zpz_sc00113.1.g00580.1.sm.mk, Zpz_sc00113.1.g00590.1.am.mkhc, Zpz_sc00113.1.g00630.1.sm.mkhc, Zpz_sc00113.1.g00660.1.sm.mkhc, Zpz_sc00113.1.g00670.1.sm.mkhc, Zpz_sc00113.1.g00710.1.am.mk, Zpz_sc00114.1.g00200.1.am.mk, Zpz_sc00115.1.g00010.1.am.mk, Zpz_sc00115.1.g00050.1.sm.mk, Zpz_sc00115.1.g00070.1.sm.mk, Zpz_sc00115.1.g00080.1.sm.mkhc, Zpz_sc00115.1.g00120.1.am.mkhc, Zpz_sc00115.1.g00140.1.sm.mk, Zpz_sc00115.1.g00180.1.am.mk, Zpz_sc00115.1.g00230.1.am.mk, Zpz_sc00115.1.g00240.1.sm.mkhc, Zpz_sc00115.1.g00250.1.sm.mkhc,
Zpz_sc00115.1.g00300.1.am.mk, Zpz_sc00115.1.g00310.1.sm.mkhc, Zpz_sc00115.1.g00320.1.sm.mk, Zpz_sc00115.1.g00400.1.sm.mkhc, Zpz_sc00115.1.g00410.1.sm.mk, Zpz_sc00115.1.g00540.1.am.mkhc, Zpz_sc00115.1.g00570.1.sm.mk, Zpz_sc00115.1.g00580.1.am.mk, Zpz_sc00115.1.g00620.1.sm.mkhc, Zpz_sc00116.1.g00190.1.sm.mk, Zpz_sc00116.1.g00210.1.sm.mk, Zpz_sc00117.1.g00060.1.am.mk, Zpz_sc00117.1.g00070.1.am.mk, Zpz_sc00117.1.g00090.1.sm.mk, Zpz_sc00117.1.g00100.1.sm.mkhc, Zpz_sc00117.1.g00110.1.sm.mkhc, Zpz_sc00117.1.g00140.1.am.mk, Zpz_sc00117.1.g00150.1.am.mk, Zpz_sc00117.1.g00380.1.am.mk, Zpz_sc00117.1.g00400.1.sm.mk, Zpz_sc00117.1.g00610.1.sm.mk, Zpz_sc00117.1.g00640.1.sm.mkhc, Zpz_sc00118.1.g00190.1.sm.mk, Zpz_sc00119.1.g00030.1.am.mk, Zpz_sc00119.1.g00040.1.sm.mk,
Zpz_sc00119.1.g00050.1.am.mk, Zpz_sc00119.1.g00060.1.am.mk, Zpz_sc00119.1.g00070.1.sm.mkhc, Zpz_sc00119.1.g00180.1.am.mk, Zpz_sc00119.1.g00250.1.sm.mkhc, Zpz_sc00119.1.g00260.1.sm.mk, Zpz_sc00119.1.g00290.1.am.mk, Zpz_sc00119.1.g00300.1.sm.mkhc, Zpz_sc00119.1.g00310.1.sm.mkhc, Zpz_sc00119.1.g00330.1.am.mk, Zpz_sc00119.1.g00490.1.am.mk, Zpz_sc00119.1.g00520.1.sm.mk, Zpz_sc00119.1.g00530.1.am.mk, Zpz_sc00119.1.g00540.1.sm.mk, Zpz_sc00119.1.g00550.1.am.mk, Zpz_sc00120.1.g00020.1.am.mk, Zpz_sc00120.1.g00030.1.am.mk, Zpz_sc00120.1.g00050.1.am.mk, Zpz_sc00120.1.g00060.1.am.mk, Zpz_sc00120.1.g00080.1.am.mk, Zpz_sc00120.1.g00090.1.am.mkhc, Zpz_sc00120.1.g00130.1.sm.mkhc, Zpz_sc00120.1.g00350.1.sm.mk, Zpz_sc00120.1.g00360.1.sm.mk, Zpz_sc00120.1.g00370.1.am.mk,
Zpz_sc00120.1.g00390.1.sm.mkhc, Zpz_sc00120.1.g00560.1.sm.mkhc, Zpz_sc00120.1.g00610.1.sm.mkhc, Zpz_sc00120.1.g00680.1.sm.mkhc, Zpz_sc00120.1.g00700.1.sm.mkhc, Zpz_sc00120.1.g00750.1.am.mk, Zpz_sc00120.1.g00780.1.sm.mk, Zpz_sc00120.1.g00790.1.sm.mk, Zpz_sc00120.1.g00800.1.sm.mkhc, Zpz_sc00120.1.g00850.1.sm.mkhc, Zpz_sc00121.1.g00020.1.sm.mkhc, Zpz_sc00121.1.g00050.1.sm.mk, Zpz_sc00121.1.g00090.1.am.mk, Zpz_sc00121.1.g00120.1.sm.mk, Zpz_sc00121.1.g00130.1.am.mkhc, Zpz_sc00121.1.g00140.1.am.mk, Zpz_sc00121.1.g00150.1.sm.mk, Zpz_sc00121.1.g00200.1.am.mk, Zpz_sc00121.1.g00220.1.sm.mkhc, Zpz_sc00121.1.g00240.1.sm.mk, Zpz_sc00121.1.g00250.1.sm.mkhc, Zpz_sc00121.1.g00260.1.sm.mk, Zpz_sc00121.1.g00270.1.am.mk, Zpz_sc00121.1.g00280.1.am.mk, Zpz_sc00121.1.g00290.1.sm.mkhc,
Zpz_sc00121.1.g00300.1.es.mkhc, Zpz_sc00121.1.g00330.1.am.mk, Zpz_sc00121.1.g00340.1.sm.mk, Zpz_sc00121.1.g00390.1.am.mkhc, Zpz_sc00121.1.g00400.1.sm.mkhc, Zpz_sc00121.1.g00410.1.sm.mkhc, Zpz_sc00121.1.g00430.1.sm.mkhc, Zpz_sc00121.1.g00470.1.am.mkhc, Zpz_sc00121.1.g00480.1.am.mk, Zpz_sc00121.1.g00530.1.am.mkhc, Zpz_sc00121.1.g00540.1.am.mk, Zpz_sc00121.1.g00550.1.es.mkhc, Zpz_sc00121.1.g00560.1.sm.mkhc, Zpz_sc00121.1.g00590.1.sm.mkhc, Zpz_sc00121.1.g00630.1.am.mkhc, Zpz_sc00121.1.g00680.1.sm.mkhc, Zpz_sc00122.1.g00100.1.sm.mk, Zpz_sc00122.1.g00110.1.sm.mkhc, Zpz_sc00122.1.g00200.1.sm.mkhc, Zpz_sc00123.1.g00070.1.sm.mk, Zpz_sc00123.1.g00080.1.am.mk, Zpz_sc00123.1.g00120.1.am.mk, Zpz_sc00123.1.g00150.1.am.mkhc, Zpz_sc00123.1.g00200.1.sm.mk, Zpz_sc00123.1.g00300.1.am.mk,
Zpz_sc00123.1.g00330.1.am.mkhc, Zpz_sc00124.1.g00020.1.sm.mkhc, Zpz_sc00124.1.g00050.1.sm.mkhc, Zpz_sc00124.1.g00070.1.am.mk, Zpz_sc00124.1.g00110.1.am.mk, Zpz_sc00124.1.g00120.1.am.mk, Zpz_sc00124.1.g00130.1.am.mk, Zpz_sc00124.1.g00140.1.sm.mkhc, Zpz_sc00124.1.g00150.1.sm.mkhc, Zpz_sc00124.1.g00160.1.sm.mkhc, Zpz_sc00124.1.g00170.1.sm.mk, Zpz_sc00124.1.g00180.1.sm.mk, Zpz_sc00124.1.g00210.1.am.mk, Zpz_sc00124.1.g00240.1.es.mkhc, Zpz_sc00124.1.g00310.1.am.mk, Zpz_sc00124.1.g00320.1.am.mk, Zpz_sc00124.1.g00340.1.am.mk, Zpz_sc00124.1.g00360.1.sm.mkhc, Zpz_sc00124.1.g00390.1.sm.mk, Zpz_sc00124.1.g00500.1.sm.mk, Zpz_sc00124.1.g00540.1.sm.mk, Zpz_sc00124.1.g00590.1.sm.mkhc, Zpz_sc00124.1.g00600.1.sm.mk, Zpz_sc00124.1.g00650.1.sm.mkhc, Zpz_sc00124.1.g00680.1.sm.mkhc,
Zpz_sc00124.1.g00730.1.am.mkhc, Zpz_sc00124.1.g00750.1.am.mkhc, Zpz_sc00124.1.g00760.1.sm.mkhc, Zpz_sc00125.1.g00040.1.am.mk, Zpz_sc00125.1.g00190.1.am.mk, Zpz_sc00125.1.g00230.1.sm.mkhc, Zpz_sc00125.1.g00320.1.sm.mk, Zpz_sc00125.1.g00340.1.sm.mkhc, Zpz_sc00125.1.g00350.1.sm.mkhc, Zpz_sc00125.1.g00360.1.sm.mk, Zpz_sc00125.1.g00370.1.sm.mk, Zpz_sc00126.1.g00120.1.sm.mk, Zpz_sc00126.1.g00190.1.sm.mk, Zpz_sc00126.1.g00200.1.am.mk, Zpz_sc00127.1.g00050.1.sm.mkhc, Zpz_sc00127.1.g00120.1.sm.mk, Zpz_sc00127.1.g00240.1.sm.mk, Zpz_sc00127.1.g00290.1.sm.mkhc, Zpz_sc00127.1.g00300.1.sm.mk, Zpz_sc00127.1.g00320.1.sm.mkhc, Zpz_sc00127.1.g00350.1.sm.mkhc, Zpz_sc00127.1.g00400.1.sm.mk, Zpz_sc00127.1.g00430.1.sm.mk, Zpz_sc00127.1.g00470.1.sm.mkhc, Zpz_sc00127.1.g00480.1.sm.mkhc,
Zpz_sc00127.1.g00610.1.sm.mkhc, Zpz_sc00127.1.g00620.1.sm.mkhc, Zpz_sc00128.1.g00100.1.sm.mkhc, Zpz_sc00129.1.g00220.1.sm.mk, Zpz_sc00130.1.g00050.1.am.mk, Zpz_sc00130.1.g00070.1.am.mk, Zpz_sc00130.1.g00110.1.sm.mkhc, Zpz_sc00130.1.g00140.1.sm.mk, Zpz_sc00130.1.g00180.1.sm.mkhc, Zpz_sc00130.1.g00220.1.am.mk, Zpz_sc00130.1.g00240.1.am.mk, Zpz_sc00130.1.g00250.1.sm.mkhc, Zpz_sc00130.1.g00270.1.sm.mkhc, Zpz_sc00130.1.g00290.1.sm.mk, Zpz_sc00130.1.g00450.1.sm.mkhc, Zpz_sc00130.1.g00500.1.sm.mk, Zpz_sc00130.1.g00520.1.am.mk, Zpz_sc00130.1.g00560.1.sm.mkhc, Zpz_sc00130.1.g00630.1.am.mk, Zpz_sc00131.1.g00100.1.am.mk, Zpz_sc00131.1.g00130.1.am.mk, Zpz_sc00131.1.g00190.1.am.mk, Zpz_sc00132.1.g00070.1.am.mk, Zpz_sc00132.1.g00080.1.am.mk, Zpz_sc00132.1.g00100.1.am.mk,
Zpz_sc00132.1.g00110.1.am.mk, Zpz_sc00132.1.g00120.1.sm.mk, Zpz_sc00132.1.g00130.1.sm.mk, Zpz_sc00132.1.g00140.1.am.mk, Zpz_sc00132.1.g00220.1.am.mkhc, Zpz_sc00132.1.g00300.1.sm.mk, Zpz_sc00132.1.g00340.1.sm.mkhc, Zpz_sc00132.1.g00370.1.sm.mkhc, Zpz_sc00132.1.g00380.1.es.mkhc, Zpz_sc00132.1.g00530.1.sm.mk, Zpz_sc00132.1.g00630.1.am.mk, Zpz_sc00132.1.g00650.1.am.mk, Zpz_sc00133.1.g00010.1.am.mk, Zpz_sc00133.1.g00020.1.am.mk, Zpz_sc00133.1.g00090.1.am.mk, Zpz_sc00133.1.g00130.1.am.mk, Zpz_sc00134.1.g00030.1.sm.mk, Zpz_sc00134.1.g00110.1.am.mkhc, Zpz_sc00134.1.g00120.1.sm.mkhc, Zpz_sc00134.1.g00310.1.sm.mkhc, Zpz_sc00134.1.g00330.1.am.mkhc, Zpz_sc00134.1.g00340.1.am.mk, Zpz_sc00134.1.g00510.1.sm.mk, Zpz_sc00134.1.g00520.1.sm.mkhc, Zpz_sc00134.1.g00550.1.sm.mkhc,
Zpz_sc00134.1.g00600.1.sm.mk, Zpz_sc00134.1.g00610.1.sm.mkhc, Zpz_sc00134.1.g00620.1.am.mk, Zpz_sc00134.1.g00650.1.sm.mkhc, Zpz_sc00134.1.g00660.1.am.mk, Zpz_sc00134.1.g00690.1.sm.mkhc, Zpz_sc00135.1.g00030.1.am.mk, Zpz_sc00135.1.g00130.1.sm.mkhc, Zpz_sc00135.1.g00200.1.am.mk, Zpz_sc00135.1.g00210.1.am.mk, Zpz_sc00135.1.g00230.1.sm.mk, Zpz_sc00135.1.g00250.1.am.mk, Zpz_sc00135.1.g00300.1.am.mk, Zpz_sc00135.1.g00330.1.am.mkhc, Zpz_sc00135.1.g00370.1.am.mk, Zpz_sc00136.1.g00150.1.am.mk, Zpz_sc00137.1.g00020.1.sm.mk, Zpz_sc00137.1.g00050.1.sm.mk, Zpz_sc00137.1.g00070.1.sm.mk, Zpz_sc00137.1.g00100.1.am.mk, Zpz_sc00137.1.g00120.1.sm.mk, Zpz_sc00137.1.g00210.1.sm.mkhc, Zpz_sc00137.1.g00290.1.sm.mkhc, Zpz_sc00137.1.g00310.1.sm.mk, Zpz_sc00137.1.g00340.1.sm.mk,
Zpz_sc00137.1.g00350.1.am.mk, Zpz_sc00137.1.g00370.1.am.mk, Zpz_sc00137.1.g00380.1.sm.mk, Zpz_sc00137.1.g00410.1.am.mk, Zpz_sc00138.1.g00010.1.am.mk, Zpz_sc00138.1.g00100.1.sm.mkhc, Zpz_sc00138.1.g00150.1.sm.mkhc, Zpz_sc00139.1.g00010.1.sm.mk, Zpz_sc00139.1.g00150.1.am.mk, Zpz_sc00139.1.g00180.1.am.mk, Zpz_sc00139.1.g00190.1.sm.mk, Zpz_sc00139.1.g00260.1.sm.mk, Zpz_sc00140.1.g00010.1.sm.mkhc, Zpz_sc00140.1.g00090.1.am.mk, Zpz_sc00140.1.g00100.1.sm.mkhc, Zpz_sc00140.1.g00140.1.sm.mkhc, Zpz_sc00140.1.g00150.1.sm.mk, Zpz_sc00140.1.g00170.1.am.mk, Zpz_sc00140.1.g00180.1.sm.mk, Zpz_sc00140.1.g00190.1.sm.mk, Zpz_sc00140.1.g00220.1.sm.mkhc, Zpz_sc00140.1.g00300.1.sm.mkhc, Zpz_sc00140.1.g00320.1.sm.mkhc, Zpz_sc00140.1.g00370.1.sm.mk, Zpz_sc00140.1.g00380.1.am.mkhc,
Zpz_sc00140.1.g00440.1.sm.mkhc, Zpz_sc00140.1.g00490.1.am.mkhc, Zpz_sc00140.1.g00500.1.am.mk, Zpz_sc00140.1.g00560.1.am.mkhc, Zpz_sc00140.1.g00600.1.am.mk, Zpz_sc00140.1.g00620.1.am.mkhc, Zpz_sc00140.1.g00630.1.am.mkhc, Zpz_sc00140.1.g00670.1.sm.mk, Zpz_sc00141.1.g00050.1.am.mk, Zpz_sc00141.1.g00070.1.am.mk, Zpz_sc00141.1.g00080.1.sm.mkhc, Zpz_sc00141.1.g00100.1.sm.mkhc, Zpz_sc00141.1.g00110.1.sm.mk, Zpz_sc00141.1.g00120.1.am.mk, Zpz_sc00141.1.g00340.1.sm.mk, Zpz_sc00141.1.g00430.1.am.mk, Zpz_sc00141.1.g00440.1.am.mk, Zpz_sc00141.1.g00450.1.am.mk, Zpz_sc00142.1.g00030.1.am.mk, Zpz_sc00142.1.g00060.1.sm.mkhc, Zpz_sc00142.1.g00190.1.am.mk, Zpz_sc00142.1.g00280.1.sm.mkhc, Zpz_sc00142.1.g00350.1.am.mk, Zpz_sc00142.1.g00420.1.sm.mk, Zpz_sc00142.1.g00490.1.am.mkhc,
Zpz_sc00142.1.g00550.1.sm.mkhc, Zpz_sc00142.1.g00640.1.sm.mk, Zpz_sc00142.1.g00720.1.am.mk, Zpz_sc00143.1.g00020.1.sm.mk, Zpz_sc00143.1.g00120.1.sm.mkhc, Zpz_sc00143.1.g00170.1.am.mkhc, Zpz_sc00143.1.g00190.1.sm.mk, Zpz_sc00143.1.g00220.1.sm.mk, Zpz_sc00143.1.g00230.1.sm.mk, Zpz_sc00143.1.g00250.1.sm.mkhc, Zpz_sc00143.1.g00260.1.sm.mkhc, Zpz_sc00143.1.g00280.1.am.mkhc, Zpz_sc00143.1.g00390.1.sm.mk, Zpz_sc00143.1.g00420.1.am.mk, Zpz_sc00143.1.g00470.1.am.mk, Zpz_sc00143.1.g00540.1.sm.mkhc, Zpz_sc00143.1.g00550.1.sm.mk, Zpz_sc00143.1.g00560.1.sm.mk, Zpz_sc00143.1.g00570.1.sm.mkhc, Zpz_sc00144.1.g00080.1.am.mk, Zpz_sc00144.1.g00160.1.sm.mkhc, Zpz_sc00144.1.g00230.1.am.mk, Zpz_sc00145.1.g00050.1.am.mk, Zpz_sc00145.1.g00240.1.sm.mkhc, Zpz_sc00145.1.g00250.1.sm.mkhc,
Zpz_sc00145.1.g00330.1.sm.mk, Zpz_sc00145.1.g00350.1.am.mk, Zpz_sc00145.1.g00360.1.am.mk, Zpz_sc00145.1.g00370.1.sm.mkhc, Zpz_sc00145.1.g00390.1.am.mk, Zpz_sc00145.1.g00400.1.am.mk, Zpz_sc00145.1.g00410.1.am.mk, Zpz_sc00145.1.g00560.1.sm.mkhc, Zpz_sc00146.1.g00050.1.am.mk, Zpz_sc00146.1.g00100.1.am.mk, Zpz_sc00146.1.g00140.1.sm.mkhc, Zpz_sc00146.1.g00250.1.am.mk, Zpz_sc00146.1.g00270.1.am.mk, Zpz_sc00146.1.g00280.1.am.mk, Zpz_sc00146.1.g00410.1.sm.mkhc, Zpz_sc00146.1.g00420.1.am.mk, Zpz_sc00146.1.g00450.1.am.mk, Zpz_sc00146.1.g00510.1.am.mkhc, Zpz_sc00146.1.g00530.1.sm.mkhc, Zpz_sc00146.1.g00540.1.sm.mk, Zpz_sc00146.1.g00550.1.sm.mkhc, Zpz_sc00146.1.g00560.1.sm.mk, Zpz_sc00146.1.g00580.1.sm.mkhc, Zpz_sc00146.1.g00600.1.sm.mk, Zpz_sc00146.1.g00610.1.am.mk,
Zpz_sc00146.1.g00650.1.sm.mkhc, Zpz_sc00146.1.g00660.1.sm.mk, Zpz_sc00146.1.g00690.1.am.mk, Zpz_sc00147.1.g00040.1.sm.mk, Zpz_sc00147.1.g00110.1.am.mk, Zpz_sc00147.1.g00180.1.am.mk, Zpz_sc00148.1.g00020.1.sm.mk, Zpz_sc00148.1.g00030.1.sm.mk, Zpz_sc00148.1.g00050.1.sm.mkhc, Zpz_sc00148.1.g00060.1.sm.mk, Zpz_sc00148.1.g00080.1.sm.mk, Zpz_sc00148.1.g00090.1.sm.mk, Zpz_sc00148.1.g00100.1.sm.mkhc, Zpz_sc00148.1.g00120.1.sm.mkhc, Zpz_sc00148.1.g00130.1.sm.mk, Zpz_sc00148.1.g00160.1.sm.mk, Zpz_sc00148.1.g00170.1.sm.mkhc, Zpz_sc00148.1.g00180.1.sm.mk, Zpz_sc00148.1.g00190.1.sm.mkhc, Zpz_sc00148.1.g00220.1.am.mk, Zpz_sc00148.1.g00280.1.sm.mkhc, Zpz_sc00148.1.g00320.1.sm.mk, Zpz_sc00148.1.g00330.1.es.mkhc, Zpz_sc00148.1.g00340.1.am.mkhc, Zpz_sc00148.1.g00350.1.sm.mk,
Zpz_sc00148.1.g00360.1.sm.mk, Zpz_sc00148.1.g00400.1.am.mkhc, Zpz_sc00148.1.g00410.1.am.mkhc, Zpz_sc00148.1.g00460.1.sm.mkhc, Zpz_sc00148.1.g00480.1.sm.mkhc, Zpz_sc00148.1.g00490.1.sm.mk, Zpz_sc00148.1.g00510.1.sm.mkhc, Zpz_sc00148.1.g00540.1.sm.mk, Zpz_sc00148.1.g00550.1.sm.mkhc, Zpz_sc00148.1.g00560.1.sm.mk, Zpz_sc00148.1.g00600.1.am.mk, Zpz_sc00148.1.g00630.1.sm.mkhc, Zpz_sc00148.1.g00640.1.am.mk, Zpz_sc00148.1.g00700.1.sm.mkhc, Zpz_sc00149.1.g00050.1.sm.mk, Zpz_sc00149.1.g00100.1.sm.mk, Zpz_sc00149.1.g00170.1.sm.mkhc, Zpz_sc00149.1.g00180.1.am.mk, Zpz_sc00149.1.g00270.1.sm.mk, Zpz_sc00149.1.g00340.1.am.mk, Zpz_sc00149.1.g00410.1.am.mk, Zpz_sc00149.1.g00420.1.sm.mk, Zpz_sc00149.1.g00430.1.am.mk, Zpz_sc00149.1.g00440.1.sm.mk, Zpz_sc00149.1.g00450.1.am.mk,
Zpz_sc00149.1.g00490.1.sm.mkhc, Zpz_sc00149.1.g00520.1.sm.mkhc, Zpz_sc00149.1.g00620.1.am.mk, Zpz_sc00150.1.g00010.1.am.mk, Zpz_sc00150.1.g00050.1.am.mk, Zpz_sc00150.1.g00070.1.am.mkhc, Zpz_sc00150.1.g00110.1.am.mk, Zpz_sc00150.1.g00220.1.am.mk, Zpz_sc00150.1.g00230.1.am.mk, Zpz_sc00150.1.g00240.1.sm.mk, Zpz_sc00150.1.g00280.1.am.mkhc, Zpz_sc00150.1.g00300.1.sm.mkhc, Zpz_sc00150.1.g00390.1.am.mk, Zpz_sc00150.1.g00400.1.sm.mk, Zpz_sc00150.1.g00410.1.sm.mk, Zpz_sc00150.1.g00450.1.sm.mkhc, Zpz_sc00150.1.g00460.1.am.mk, Zpz_sc00150.1.g00470.1.am.mk, Zpz_sc00150.1.g00510.1.sm.mkhc, Zpz_sc00151.1.g00020.1.am.mk, Zpz_sc00151.1.g00100.1.am.mk, Zpz_sc00151.1.g00370.1.am.mk, Zpz_sc00151.1.g00400.1.sm.mk, Zpz_sc00152.1.g00040.1.sm.mkhc, Zpz_sc00152.1.g00140.1.am.mk,
Zpz_sc00152.1.g00220.1.sm.mkhc, Zpz_sc00152.1.g00270.1.sm.mkhc, Zpz_sc00153.1.g00070.1.sm.mkhc, Zpz_sc00153.1.g00080.1.sm.mkhc, Zpz_sc00153.1.g00150.1.am.mk, Zpz_sc00153.1.g00160.1.sm.mk, Zpz_sc00153.1.g00190.1.am.mk, Zpz_sc00153.1.g00200.1.sm.mk, Zpz_sc00153.1.g00220.1.am.mk, Zpz_sc00154.1.g00020.1.am.mk, Zpz_sc00154.1.g00250.1.sm.mk, Zpz_sc00155.1.g00030.1.am.mkhc, Zpz_sc00155.1.g00130.1.sm.mk, Zpz_sc00155.1.g00140.1.sm.mk, Zpz_sc00155.1.g00190.1.sm.mk, Zpz_sc00155.1.g00200.1.am.mkhc, Zpz_sc00155.1.g00280.1.sm.mkhc, Zpz_sc00155.1.g00320.1.am.mk, Zpz_sc00155.1.g00330.1.am.mkhc, Zpz_sc00155.1.g00350.1.am.mk, Zpz_sc00155.1.g00360.1.am.mkhc, Zpz_sc00155.1.g00440.1.am.mk, Zpz_sc00155.1.g00460.1.sm.mkhc, Zpz_sc00155.1.g00470.1.am.mk, Zpz_sc00155.1.g00500.1.am.mk,
Zpz_sc00155.1.g00550.1.sm.mk, Zpz_sc00155.1.g00560.1.sm.mk, Zpz_sc00155.1.g00570.1.sm.mk, Zpz_sc00156.1.g00020.1.am.mkhc, Zpz_sc00156.1.g00130.1.am.mk, Zpz_sc00157.1.g00020.1.sm.mkhc, Zpz_sc00157.1.g00050.1.sm.mk, Zpz_sc00157.1.g00070.1.sm.mk, Zpz_sc00157.1.g00220.1.am.mk, Zpz_sc00157.1.g00280.1.sm.mkhc, Zpz_sc00157.1.g00290.1.am.mk, Zpz_sc00157.1.g00500.1.sm.mk, Zpz_sc00157.1.g00510.1.am.mk, Zpz_sc00157.1.g00550.1.am.mk, Zpz_sc00157.1.g00560.1.sm.mkhc, Zpz_sc00157.1.g00590.1.am.mk, Zpz_sc00157.1.g00600.1.am.mk, Zpz_sc00157.1.g00610.1.sm.mk, Zpz_sc00157.1.g00630.1.am.mkhc, Zpz_sc00157.1.g00690.1.sm.mk, Zpz_sc00158.1.g00010.1.sm.mk, Zpz_sc00158.1.g00090.1.am.mkhc, Zpz_sc00158.1.g00160.1.am.mk, Zpz_sc00158.1.g00220.1.sm.mkhc, Zpz_sc00158.1.g00250.1.sm.mk,
Zpz_sc00158.1.g00350.1.sm.mk, Zpz_sc00158.1.g00360.1.am.mk, Zpz_sc00158.1.g00460.1.sm.mk, Zpz_sc00158.1.g00550.1.am.mk, Zpz_sc00158.1.g00570.1.am.mk, Zpz_sc00158.1.g00620.1.sm.mkhc, Zpz_sc00158.1.g00630.1.sm.mk, Zpz_sc00159.1.g00040.1.sm.mk, Zpz_sc00159.1.g00070.1.am.mk, Zpz_sc00159.1.g00090.1.sm.mkhc, Zpz_sc00159.1.g00120.1.am.mk, Zpz_sc00160.1.g00020.1.am.mkhc, Zpz_sc00160.1.g00080.1.am.mk, Zpz_sc00160.1.g00130.1.sm.mkhc, Zpz_sc00160.1.g00140.1.am.mk, Zpz_sc00160.1.g00160.1.sm.mkhc, Zpz_sc00160.1.g00220.1.sm.mkhc, Zpz_sc00160.1.g00250.1.sm.mkhc, Zpz_sc00160.1.g00280.1.am.mk, Zpz_sc00160.1.g00290.1.am.mkhc, Zpz_sc00160.1.g00340.1.sm.mkhc, Zpz_sc00160.1.g00360.1.am.mk, Zpz_sc00160.1.g00390.1.sm.mkhc, Zpz_sc00160.1.g00430.1.am.mk, Zpz_sc00160.1.g00440.1.am.mk,
Zpz_sc00160.1.g00460.1.es.mkhc, Zpz_sc00161.1.g00030.1.sm.mkhc, Zpz_sc00161.1.g00040.1.sm.mkhc, Zpz_sc00161.1.g00060.1.am.mk, Zpz_sc00161.1.g00130.1.am.mk, Zpz_sc00161.1.g00140.1.am.mkhc, Zpz_sc00161.1.g00180.1.sm.mkhc, Zpz_sc00161.1.g00220.1.sm.mkhc, Zpz_sc00161.1.g00240.1.am.mkhc, Zpz_sc00161.1.g00260.1.am.mk, Zpz_sc00161.1.g00290.1.sm.mk, Zpz_sc00161.1.g00300.1.sm.mkhc, Zpz_sc00161.1.g00430.1.sm.mkhc, Zpz_sc00161.1.g00540.1.am.mk, Zpz_sc00162.1.g00090.1.am.mk, Zpz_sc00162.1.g00130.1.am.mk, Zpz_sc00162.1.g00250.1.am.mk, Zpz_sc00163.1.g00100.1.sm.mk, Zpz_sc00163.1.g00110.1.am.mk, Zpz_sc00163.1.g00140.1.am.mkhc, Zpz_sc00163.1.g00150.1.sm.mk, Zpz_sc00164.1.g00050.1.sm.mkhc, Zpz_sc00164.1.g00100.1.sm.mkhc, Zpz_sc00164.1.g00170.1.sm.mk, Zpz_sc00164.1.g00220.1.sm.mk,
Zpz_sc00164.1.g00240.1.am.mkhc, Zpz_sc00164.1.g00250.1.sm.mk, Zpz_sc00164.1.g00260.1.sm.mkhc, Zpz_sc00164.1.g00350.1.am.mk, Zpz_sc00164.1.g00400.1.am.mk, Zpz_sc00164.1.g00410.1.sm.mk, Zpz_sc00164.1.g00420.1.am.mkhc, Zpz_sc00164.1.g00510.1.am.mk, Zpz_sc00165.1.g00030.1.sm.mkhc, Zpz_sc00165.1.g00040.1.sm.mkhc, Zpz_sc00165.1.g00130.1.sm.mk, Zpz_sc00165.1.g00140.1.am.mk, Zpz_sc00165.1.g00170.1.am.mk, Zpz_sc00165.1.g00180.1.am.mk, Zpz_sc00165.1.g00190.1.sm.mkhc, Zpz_sc00165.1.g00210.1.sm.mkhc, Zpz_sc00165.1.g00250.1.sm.mkhc, Zpz_sc00165.1.g00380.1.sm.mkhc, Zpz_sc00165.1.g00430.1.sm.mk, Zpz_sc00165.1.g00440.1.am.mk, Zpz_sc00165.1.g00480.1.sm.mk, Zpz_sc00165.1.g00520.1.am.mk, Zpz_sc00165.1.g00530.1.sm.mk, Zpz_sc00165.1.g00610.1.am.mk, Zpz_sc00165.1.g00620.1.am.mk,
Zpz_sc00166.1.g00020.1.sm.mk, Zpz_sc00166.1.g00030.1.am.mk, Zpz_sc00166.1.g00100.1.sm.mkhc, Zpz_sc00166.1.g00120.1.am.mk, Zpz_sc00166.1.g00160.1.sm.mk, Zpz_sc00166.1.g00170.1.sm.mkhc, Zpz_sc00166.1.g00230.1.sm.mkhc, Zpz_sc00166.1.g00270.1.am.mk, Zpz_sc00166.1.g00290.1.am.mk, Zpz_sc00166.1.g00390.1.am.mk, Zpz_sc00166.1.g00420.1.am.mk, Zpz_sc00167.1.g00010.1.am.mk, Zpz_sc00167.1.g00030.1.sm.mkhc, Zpz_sc00167.1.g00080.1.sm.mkhc, Zpz_sc00167.1.g00110.1.am.mkhc, Zpz_sc00167.1.g00120.1.sm.mkhc, Zpz_sc00167.1.g00130.1.am.mk, Zpz_sc00167.1.g00140.1.sm.mkhc, Zpz_sc00167.1.g00160.1.sm.mk, Zpz_sc00167.1.g00180.1.sm.mkhc, Zpz_sc00167.1.g00200.1.sm.mkhc, Zpz_sc00167.1.g00210.1.am.mk, Zpz_sc00167.1.g00220.1.am.mk, Zpz_sc00167.1.g00250.1.am.mk, Zpz_sc00167.1.g00260.1.am.mk,
Zpz_sc00167.1.g00280.1.sm.mk, Zpz_sc00167.1.g00300.1.am.mk, Zpz_sc00167.1.g00340.1.sm.mkhc, Zpz_sc00168.1.g00030.1.sm.mkhc, Zpz_sc00168.1.g00040.1.am.mk, Zpz_sc00168.1.g00100.1.sm.mkhc, Zpz_sc00168.1.g00200.1.sm.mkhc, Zpz_sc00168.1.g00220.1.am.mk, Zpz_sc00168.1.g00280.1.sm.mk, Zpz_sc00168.1.g00300.1.sm.mkhc, Zpz_sc00168.1.g00360.1.sm.mk, Zpz_sc00168.1.g00420.1.sm.mkhc, Zpz_sc00168.1.g00430.1.sm.mk, Zpz_sc00168.1.g00450.1.am.mk, Zpz_sc00168.1.g00470.1.sm.mkhc, Zpz_sc00168.1.g00480.1.am.mk, Zpz_sc00168.1.g00530.1.sm.mkhc, Zpz_sc00168.1.g00540.1.am.mk, Zpz_sc00168.1.g00580.1.am.mk, Zpz_sc00168.1.g00630.1.am.mk, Zpz_sc00168.1.g00650.1.sm.mkhc, Zpz_sc00168.1.g00690.1.sm.mkhc, Zpz_sc00168.1.g00700.1.sm.mkhc, Zpz_sc00169.1.g00020.1.am.mkhc, Zpz_sc00169.1.g00040.1.am.mk,
Zpz_sc00169.1.g00050.1.am.mk, Zpz_sc00169.1.g00060.1.sm.mk, Zpz_sc00169.1.g00110.1.sm.mkhc, Zpz_sc00169.1.g00140.1.am.mk, Zpz_sc00169.1.g00180.1.am.mkhc, Zpz_sc00169.1.g00270.1.sm.mk, Zpz_sc00169.1.g00330.1.sm.mk, Zpz_sc00169.1.g00350.1.am.mk, Zpz_sc00169.1.g00360.1.am.mk, Zpz_sc00169.1.g00370.1.am.mk, Zpz_sc00169.1.g00450.1.am.mk, Zpz_sc00169.1.g00460.1.sm.mk, Zpz_sc00169.1.g00510.1.sm.mkhc, Zpz_sc00171.1.g00040.1.am.mkhc, Zpz_sc00171.1.g00100.1.sm.mkhc, Zpz_sc00171.1.g00130.1.sm.mk, Zpz_sc00171.1.g00140.1.sm.mkhc, Zpz_sc00171.1.g00150.1.sm.mkhc, Zpz_sc00171.1.g00200.1.sm.mkhc, Zpz_sc00171.1.g00210.1.sm.mk, Zpz_sc00171.1.g00290.1.sm.mkhc, Zpz_sc00171.1.g00340.1.am.mkhc, Zpz_sc00171.1.g00360.1.sm.mkhc, Zpz_sc00171.1.g00520.1.sm.mkhc, Zpz_sc00171.1.g00580.1.sm.mkhc,
Zpz_sc00171.1.g00640.1.sm.mkhc, Zpz_sc00172.1.g00030.1.sm.mkhc, Zpz_sc00172.1.g00040.1.am.mk, Zpz_sc00172.1.g00050.1.sm.mk, Zpz_sc00172.1.g00130.1.sm.mkhc, Zpz_sc00172.1.g00140.1.am.mk, Zpz_sc00172.1.g00150.1.sm.mkhc, Zpz_sc00172.1.g00190.1.am.mk, Zpz_sc00172.1.g00230.1.sm.mkhc, Zpz_sc00172.1.g00260.1.sm.mkhc, Zpz_sc00172.1.g00320.1.sm.mkhc, Zpz_sc00172.1.g00330.1.sm.mkhc, Zpz_sc00172.1.g00340.1.sm.mk, Zpz_sc00172.1.g00380.1.sm.mkhc, Zpz_sc00172.1.g00540.1.sm.mkhc, Zpz_sc00172.1.g00600.1.sm.mkhc, Zpz_sc00173.1.g00020.1.sm.mk, Zpz_sc00173.1.g00130.1.sm.mk, Zpz_sc00174.1.g00010.1.sm.mk, Zpz_sc00174.1.g00040.1.sm.mkhc, Zpz_sc00174.1.g00120.1.am.mkhc, Zpz_sc00174.1.g00180.1.am.mk, Zpz_sc00174.1.g00190.1.sm.mk, Zpz_sc00174.1.g00230.1.sm.mkhc, Zpz_sc00174.1.g00310.1.am.mkhc
